Pentose phosphate pathway in Seonamhaeicola S2-3

Genome GCF_001971785.1 (Bacteroidota); 4 of 8 orthologous groups present.

- Rpe, Ribulose-5-phosphate 3-epimerase (COG0036; EC 5.1.3.1): BWZ22_RS11855 (WP_076700224.1, 220 aa)
  D-ribulose 5-phosphate = D-xylulose 5-phosphate
- RpiB, Ribose 5-phosphate isomerase B (COG0698; EC 5.3.1.6): BWZ22_RS06780 (WP_076698866.1, 144 aa)
  aldehydo-D-ribose 5-phosphate = D-ribulose 5-phosphate
- TktA, Transketolase (COG0021; EC 2.2.1.1): BWZ22_RS09215 (WP_076699530.1, 681 aa)
  D-sedoheptulose 7-phosphate + D-glyceraldehyde 3-phosphate = aldehydo-D-ribose 5-phosphate + D-xylulose 5-phosphate
- TalB, Transaldolase (COG0176; EC 2.2.1.2): BWZ22_RS09220 (WP_076699531.1, 217 aa)
  D-sedoheptulose 7-phosphate + D-glyceraldehyde 3-phosphate = D-erythrose 4-phosphate + beta-D-fructose 6-phosphate
Not found in this genome: Zwf (COG0364), Pgl (COG0363), Gnd (COG0362), RpiA (COG0120)
